Organism: Lingula anatina. Proteins placed by automatic annotation (unreviewed entries).

Sub-pathway: L-asparagine from L-aspartate (L-Gln route)
Step 1 of 1: asparagine synthase (glutamine-hydrolyzing) (EC 6.3.5.4). Genes: LOC106161019 (A0A1S3I4V5), LOC106162965 (A0A1S3ICI2), LOC106165722 (A0A1S3INM5), LOC106171665 (A0A1S3JAX5)
  L-aspartate + L-glutamine + ATP + H2O = L-asparagine + L-glutamate + AMP + diphosphate + H(+) [RHEA:12228]

Pathway: L-asparagine biosynthesis (amino-acid biosynthesis) in Lingula anatina.
